RNA processing > mRNA silencing > miRNA pathway > RNA-induced silencing complex (RISC) assembly and export > miRNA recruiting factor (AGO1/AGO10)
Glycine max, MapMan bin assignment (MapMan store resource 533)

Identifier: 16.5.2.2.1
Parent bin: RNA processing > mRNA silencing > miRNA pathway > RNA-induced silencing complex (RISC) assembly and export

Genes assigned to this bin (10):
- LOC100780375 (protein argonaute 1)
- LOC100798086 (protein argonaute PNH1)
- LOC100816999 (protein argonaute 10)
- LOC100807513 (protein argonaute 10)
- LOC100778754 (argonaute 1)
- glyma.10g002700
- LOC100808457 (protein argonaute PNH1)
- LOC100813485 (protein argonaute PNH1)
- LOC100810235 (protein argonaute PNH1)
- LOC100819073 (protein argonaute 10)
